Metabolic network seed_Seed272620_3 of Klebsiella pneumoniae subsp. pneumoniae (strain ATCC 700721 / MGH 78578): one group of reactions.

- H(+) (translocated) <=> H(+) [extracellular region]
- H(+) (translocated) <=> H(+) [cytoplasm]
- aldehyde dehydrogenase (glyoxylate, NAD) (rxn05734): NADH + 2 H(+) + oxalate <=> NAD(+) + glyoxylate + H2O [cytoplasm]. Genes: peg.549 or peg.2995 or peg.3366
- heptosyltransferase III (LPS core synthesis) (rxn08712): ADP-L-glycero-beta-D-manno-heptose + phospho-heptosyl-heptosyl-Kdo2-lipidA <=> ADP + H(+) + inner core oligosaccharide-lipid A [cytoplasm]. Genes: peg.4009
- thiazole phosphate synthesis (rxn09310): ATP + L-tyrosine + 1-deoxy-D-xylulose 5-phosphate + L-cysteine => 4-hydroxybenzyl alcohol + L-alanine + diphosphate + AMP + CO2 + H(+) + 4-methyl-5-(2-phosphooxyethyl)-thiazole + H2O [cytoplasm]. Genes: (peg.2149 and peg.379 and peg.4394 and peg.4395 and peg.4396) or (peg.2869 and peg.379 and peg.4394 and peg.4395 and peg.4396) or (peg.3164 and peg.379 and peg.4394 and peg.4395 and peg.4396)
- R06063 (rxn04132): (S)-5-hydroxyisourate + H2O => (R)-allantoin + CO2 [cytoplasm]
- R06605 (rxn04457): (S)-2-oxo-4-hydroxy-4-carboxy-5-ureidoimidazoline + H(+) => (R)-allantoin + CO2 [cytoplasm]
- R06064 (rxn04133): (S)-5-hydroxyisourate + H2O => CO2 + allantoin [cytoplasm]
- NCAIR synthetase and NCAIR mutase (rxn05229): hydrogencarbonate + 5-amino-1-(5-phospho-beta-D-ribosyl)imidazole + ATP => ADP + H(+) + 5-amino-1-(5-phospho-D-ribosyl)imidazole-4-carboxylate + phosphate [cytoplasm]. Genes: peg.483 and peg.484
- 1,4-alpha-glucan-branching enzyme (rxn05740): alpha-D-glucose 1-phosphate + glycogen(n-1) <=> Glycogen + phosphate [cytoplasm]. Genes: peg.3836
- rhamnosyltransferase I (LPS core biosynthesis) (rxn09225): inner core oligosaccharide-lipid A with Kdo(III) (E. coli) + dTDP-beta-L-rhamnose <=> dTDP + inner core oligosaccharide lipid A [cytoplasm]
- fatty-acid--CoA ligase (octadecenoate) (rxn09448): CoA + ATP + octadecenoate => (9Z)-octadecenoyl-CoA + diphosphate + AMP [cytoplasm]. Genes: peg.2334
- fatty-acid--CoA ligase (hexadecenoate), peroxisomal (rxn09450): CoA + ATP + hexadecenoate => diphosphate + AMP + hexadecenoyl-CoA [cytoplasm]. Genes: peg.2334
- 4-amino-5-hydroxymethyl-2-methylpyrimidine synthetase (rxn09997): 2 4-amino-5-hydroxymethyl-2-methylpyrimidine + 2 H(+) + 2 glycolaldehyde + O2 + 2 phosphate <=> 2 5-amino-1-(5-phospho-beta-D-ribosyl)imidazole + 2 H2O [cytoplasm]. Genes: peg.4398
- FMN-dependent monooxygenase (hexanesulfonate) (rxn10067): FMNH2 + 1-hexanesulfonic acid + O2 => FMN + sulfite + hexanal + H2O [cytoplasm]. Genes: peg.989 or peg.2123 or peg.3149
- palmitoyl-cardiolipin synthase (rxn10334): Palmitoylcardiolipin (B. subtilis) + glycerol <=> 2 Phosphatidylglycerol dihexadecanoyl [cytoplasm]. Genes: peg.831 or peg.2207
- myristoyl-cardiolipin synthase (rxn10335): 2 Phosphatidylglycerol ditetradecanoyl <=> Myristoylcardiolipin (B. subtilis) + glycerol [cytoplasm]. Genes: peg.831 or peg.2207
- stearoyl-cardiolipin synthase (rxn10336): Stearoylcardiolipin (B. subtilis) + glycerol <=> 2 Phosphatidylglycerol dioctadecanoyl [cytoplasm]. Genes: peg.831 or peg.2207
- isoheptadecanoyl-cardiolipin synthase (rxn10337): 2 Diisoheptadecanoylphosphatidylglycerol <=> Isoheptadecanoylcardiolipin (B. subtilis) + glycerol [cytoplasm]. Genes: peg.831 or peg.2207
- anteisoheptadecanoyl-cardiolipin synthase (rxn10338): 2 Dianteisoheptadecanoylphosphatidylglycerol <=> Anteisoheptadecanoylcardiolipin (B. subtilis) + glycerol [cytoplasm]. Genes: peg.831 or peg.2207
- isotetradecanoyl-cardiolipin synthase (rxn10339): Isotetradecanoylcardiolipin (B. subtilis) + glycerol <=> 2 Diisotetradecanoylphosphatidylglycerol [cytoplasm]. Genes: peg.831 or peg.2207
- isopentadecanoyl-cardiolipin synthase (rxn10340): 2 Diisopentadecanoylphosphatidylglycerol <=> Isopentadecanoylcardiolipin (B. subtilis) + glycerol [cytoplasm]. Genes: peg.831 or peg.2207
- anteisopentadecanoyl-cardiolipin synthase (rxn10341): 2 Dianteisopentadecanoylphosphatidylglycerol <=> Anteisopentadecanoylcardiolipin (B. subtilis) + glycerol [cytoplasm]. Genes: peg.831 or peg.2207
- isohexadecanoyl-cardiolipin synthase (rxn10342): 2 Diisohexadecanoylphosphatidylglycerol <=> Isohexadecanoylcardiolipin (B. subtilis) + glycerol [cytoplasm]. Genes: peg.831 or peg.2207
- 2-octaprenyl-6-methoxyphenol hydroxylase (rxn12224): 2-methoxy-6-(all-trans-octaprenyl)phenol + O2 => 6-methoxy-2-all-trans-octaprenyl-1,4-benzoquinone + H2O [cytoplasm]. Genes: peg.3348
- methionyl aminopeptidase (rxn12634): glycine + L-glutamate <=> Gly glu L + H2O [cytoplasm]. Genes: peg.185 or peg.248 or peg.1691 or peg.2862 or peg.4680 or peg.877 or peg.986
- methionyl aminopeptidase (rxn12636): L-alanine + L-methionine <=> Met L ala L + H2O [cytoplasm]. Genes: peg.185 or peg.248 or peg.1691 or peg.2862 or peg.4680 or peg.877 or peg.986
- methionyl aminopeptidase (rxn12638): Gly pro L + H2O => L-proline + glycine [cytoplasm]. Genes: peg.185 or peg.248 or peg.1691 or peg.2862 or peg.4680 or peg.877 or peg.986
- methionyl aminopeptidase (rxn12640): L-alanine + L-glutamate <=> Ala L glu L + H2O [cytoplasm]. Genes: peg.185 or peg.248 or peg.1691 or peg.2862 or peg.4680 or peg.877 or peg.986
- methionyl aminopeptidase (rxn12644): L-alanine + L-threonine <=> Ala L Thr L + H2O [cytoplasm]. Genes: peg.185 or peg.248 or peg.1691 or peg.2862 or peg.4680 or peg.877 or peg.986
- methionyl aminopeptidase (rxn12645): L-asparagine + glycine <=> Gly asn L + H2O [cytoplasm]. Genes: peg.185 or peg.248 or peg.1691 or peg.2862 or peg.4680 or peg.877 or peg.986
- LPS heptose kinase II (LPS core synthesis) (rxn08709): ADP + H(+) + phospho-heptosyl-phospho-heptosyl-heptosyl-Kdo2-lipidA <=> ATP + inner core oligosaccharide-lipid A [cytoplasm]
- glucosyltransferase I (LPS core synthesis) (rxn08618): UDP + galactosyl-inner core polysaccharide-lipid A <=> UDP-alpha-D-glucose + inner core oligosaccharide lipid A [cytoplasm]. Genes: peg.4010
- Peptidoglycan subunit synthesis (rxn10199): di-trans,octa-cis-undecaprenyl diphosphate + Peptidoglycan polymer (n subunits) <=> di-trans,octa-cis-undecaprenyl diphospho-[N-acetyl-alpha-D-glucosaminyl-(1->4)]-N-acetyl-alpha-D-muramoyl-L-alanyl-D-glutamyl-meso-2,6-diaminopimeloyl-D-alanyl-D-alanine + Peptidoglycan polymer (n-1 subunits) [cytoplasm]. Genes: peg.168 or peg.2856 or peg.3809
- heptosyltransferase IV (LPS core synthesis) (rxn08713): ADP-L-glycero-beta-D-manno-heptose + glucosyl-glucosyl-galactosyl-glucosyl-inner core oligosaccharide lipid A + 3 H(+) <=> ADP + Core oligosaccharide lipid A [cytoplasm]
- 3-deoxy-D-manno-octulosonic acid transferase III (LPS core biosynthesis) (rxn08954): CMP + inner core oligosaccharide-lipid A with Kdo(III) (E. coli) + H(+) <=> CMP-3-deoxy-beta-D-manno-octulosonate + phospho-heptosyl-phospho-heptosyl-heptosyl-Kdo2-lipidA [cytoplasm]. Genes: peg.4005
- (rxn11544): 2 ADP + diphosphate + Hydrogenobyrinate diamide + H(+) + 2 L-glutamate <=> 2 ATP + Hydrogenobyrinate + 2 L-glutamine + H2O [cytoplasm]. Genes: peg.3203
- succinate dehyrdogenase (rxn10126): FADH2 + ubiquinone-8 + 2 H(+) => FAD + ubiquinol-8 [cytoplasm]. Genes: (peg.744 and peg.745 and peg.746 and peg.747) or (peg.4569 and peg.4570)
- [Acyl-carrier-protein] acetyltransferase (rxn05458): hexadecanoyl-CoA + ACP <=> CoA + palmitoyl-[acyl-carrier protein] [cytoplasm]. Genes: peg.1107 or peg.1564
- [Acyl-carrier-protein] acetyltransferase (rxn05457): tetradecanoyl-CoA + ACP <=> CoA + myristoyl-[acyl-carrier protein] [cytoplasm]. Genes: peg.1107 or peg.1564
- galactosyltransferase I (LPS core synthesis) (rxn08583): UDP + galactosyl-glucosyl-inner core oligosaccharide lipid A + H(+) <=> UDP-alpha-D-glucose + galactosyl-inner core polysaccharide-lipid A [cytoplasm]
- glucosyltransferase II (LPS core synthesis) (rxn08619): UDP + glucosyl-galactosyl-glucosyl-inner core oligosaccharide lipid A + H(+) <=> UDP-alpha-D-glucose + galactosyl-glucosyl-inner core oligosaccharide lipid A [cytoplasm]
- glucosyltransferase III (LPS core synthesis) (rxn08620): UDP + glucosyl-glucosyl-galactosyl-glucosyl-inner core oligosaccharide lipid A + H(+) <=> UDP-alpha-D-glucose + glucosyl-galactosyl-glucosyl-inner core oligosaccharide lipid A [cytoplasm]
- R03314 (rxn02374): L-glutamate 5-semialdehyde => (S)-1-pyrroline-5-carboxylate + H(+) + H2O [cytoplasm]
- LPS heptose kinase I (LPS core synthesis) (rxn08708): ADP + H(+) + phospho-heptosyl-heptosyl-Kdo2-lipidA <=> heptosyl-heptosyl-kdo2-lipidA + ATP [cytoplasm]
- ATP:5-dehydro-2-deoxy-D-gluconate 6-phosphotransferase (rxn03932): DKH + ATP <=> ADP + 6-phospho-5-dehydro-2-deoxy-D-gluconate [cytoplasm]. Genes: peg.4686 and peg.4688
- 2C-methyl-D-erythritol 2,4 cyclodiphosphate dehydratase (rxn05293): 2-C-methyl-D-erythritol 2,4-cyclic diphosphate + NADH => NAD(+) + (2E)-4-hydroxy-3-methylbut-2-enyl diphosphate + H2O [cytoplasm]. Genes: peg.2852
- RXN0-5061.c (rxn08711): ADP-L-glycero-beta-D-manno-heptose + L-alpha-D-Hep-(1->5)-[alpha-Kdo-(2->4)]-alpha-Kdo-(2->6)-lipid A (E. coli) <=> ADP + heptosyl-heptosyl-kdo2-lipidA + H(+) [cytoplasm]. Genes: peg.4003
- S-adenosylmethione:2-demethylmenaquinone methyltransferase (rxn10094): S-adenosyl-L-methionine + 2-demethylmenaquinone-8 => S-adenosyl-L-homocysteine + menaquinone-8 + H(+) [cytoplasm]. Genes: peg.4362
- FMNH2-dependent monooxygenase (ethanesulfonate) (rxn08469): FMNH2 + H(+) + ethane-1-sulfonate + O2 => FMN + sulfite + acetaldehyde + H2O [cytoplasm]. Genes: peg.989 or peg.2123 or peg.3149
- FMNH2-dependent monooxygenase (sulfoacetate) (rxn08471): FMNH2 + sulfoacetate + H(+) + O2 => FMN + glyoxylate + sulfite + H2O [cytoplasm]. Genes: peg.989 or peg.2123 or peg.3149
- aldehyde dehydrogenase (aminoacetaldehyde, NAD) (rxn05735): NADH + 2 H(+) + glycine <=> NAD(+) + aminoacetaldehyde + H2O [cytoplasm]. Genes: peg.549 or peg.2995 or peg.3366
- R04175 (rxn02916): 6-amino-2-oxohexanoate => Delta(1)-piperideine-2-carboxylate + H2O [cytoplasm]
- (bio00250): 0.140266679860475 UTP + 0.20910125423645 GTP + 0.129876555426366 CTP + 0.00556904183921177 adenosylcob(III)alamin + 0.500058227660912 L-alanine + 0.0926226477873489 L-histidine + 0.234678731191541 L-asparagine + 0.215425708898665 L-proline + 0.00556904183921177 CoA + 0.00556904183921177 spermidine + 0.00556904183921177 Ca(2+) + 0.00556904183921177 S-adenosyl-L-methionine + 0.00556904183921177 FAD + 0.333545602425228 L-lysine + 0.438656697105253 L-leucine + 0.234678731191541 L-aspartate + 0.2825511109468 L-isoleucine + 0.0290879211175021 di-trans,octa-cis-undecaprenyl diphosphate + 0.0551573071093201 L-tryptophan + 0.00556904183921177 NAD(+) + 0.00556904183921177 NADP(+) + 0.411598395504455 L-valine + 40.1701382876085 ATP + 0.00556904183921177 menaquinone-8 + 0.13425080409627 L-tyrosine + 0.00556904183921177 Fe(2+) + 0.00556904183921177 Fe(3+) + 0.00556904183921177 Zn(2+) + 0.246646826130356 L-threonine + 0.00556904183921177 pyridoxal 5'-phosphate + 0.00556904183921177 2-demethylmenaquinone-8 + 0.00556904183921177 Mn(2+) + 0.00556904183921177 riboflavin + 0.0100671481622128 dATP + 0.59580298717143 glycine + 0.0134253269500313 dGTP + 0.0134253269500313 dCTP + 0.256013161299863 L-glutamine + 0.0100671481622128 dTTP + 0.0290879211175021 Core oligosaccharide lipid A + 0.0106480421341882 Dianteisoheptadecanoylphosphatidylglycerol + 0.0106480421341882 Diisoheptadecanoylphosphatidylglycerol + DNA replication + 0.00556904183921177 sulfate + 0.0106480421341882 Anteisoheptadecanoylcardiolipin (B. subtilis) + 0.0106480421341882 Isoheptadecanoylcardiolipin (B. subtilis) + 0.0106480421341882 Stearoylcardiolipin (B. subtilis) + 0.00556904183921177 Mg(2+) + 0.0106480421341882 Dianteisoheptadecanoylphosphatidylethanolamine + 0.0106480421341882 Diisoheptadecanoylphosphatidylethanolamine + 0.00556904183921177 Cu(2+) + 0.0106480421341882 phosphatidylethanolamine dioctadecanoyl + 0.00556904183921177 chloride + 0.0106480421341882 Phosphatidylglycerol dioctadecanoyl + 0.209701837406189 L-serine + 0.0889801841103183 L-cysteine + 0.149341010758254 L-methionine + 0.288274982439277 L-arginine + 0.00556904183921177 ACP + 0.256013161299863 L-glutamate + 0.180562127989944 L-phenylalanine + 0.0290879211175021 Peptidoglycan polymer (n subunits) + Protein biosynthesis + RNA transcription + 0.00556904183921177 Co(2+) + 0.00556904183921177 K(+) + 34.7964804613849 H2O => biomass + 40 ADP + 0.602397826907343 diphosphate + 0.00556904183921177 Cobinamide + 0.00556904183921177 5,6-dimethylbenzimidazole + 0.00556904183921177 Apoprotein [acyl carrier protein] + 0.0290879211175021 Peptidoglycan polymer (n-1 subunits) + 39.9944309581608 phosphate [cytoplasm]
- (rxn04386): L-threonine => O-phospho-L-threonine [cytoplasm]. Genes: peg.3226

Group: reactions without an EC number
